Redox homeostasis > ascorbate-based redox regulation > ascorbate metabolism > L-galactose biosynthesis pathway > phosphomannomutase (PMM)
Trochodendron aralioides, MapMan bin assignment (PLAZA 5.0)

Identifier: 10.5.6.1.2
Parent bin: Redox homeostasis > ascorbate-based redox regulation > ascorbate metabolism > L-galactose biosynthesis pathway

Genes assigned to this bin (1):
- TAR629G2702
